# Porphyrin metabolism - Brucella suis 1330
KEGG pathway bsi00860
Organism: Brucella suis 1330 (Prokaryotes > Bacteria > Alphaproteobacteria > Brucella)
Derived from the reference map by orthology, which does not show that the pathway is active here.
Class: Metabolism > Metabolism of cofactors and vitamins

Porphyrins are a group of chemical compounds with the backbone ring structure consisting of four linked pyrrole units. Metal complexes of porphyrins, as well as those of corrinoids with the one-carbon shorter ring structure, play important biological roles. They include iron-containing heme, magnesium-containing chlorophyll, nickel-containing coenzyme F430 and cobalt-containing cobamide (such as vitamin B12 coenzyme) as shown in this map.

## Cobalamin biosynthesis, anaerobic, uroporphyrinogen III => sirohydrochlorin => cobyrinate a,c-diamide (module M00924, partly present)
(1) Uroporphyrinogen III => Precorrin 2. 2 S-Adenosyl-L-methionine + Uroporphyrinogen III <=> 2 S-Adenosyl-L-homocysteine + Precorrin 2 (R03194, EC 2.1.1.107). Catalysed by uroporphyrin-III C-methyltransferase / precorrin-2 dehydrogenase / sirohydrochlorin ferrochelatase: cysG (BS1330_I0179); uroporphyrin-III C-methyltransferase: cobA (BS1330_I1293).
(2) Precorrin 2 => Sirohydrochlorin. Precorrin 2 + NAD+ <=> Sirohydrochlorin + NADH + H+ (R03947, EC 1.3.1.76). Catalysed by uroporphyrin-III C-methyltransferase / precorrin-2 dehydrogenase / sirohydrochlorin ferrochelatase: cysG.
(3) Sirohydrochlorin => Cobalt-sirohydrochlorin. Reaction R05807. No gene is listed for this step.
(4) Cobalt-sirohydrochlorin => Cobalt-factor III. Cobalt-sirohydrochlorin + S-Adenosyl-L-methionine <=> Cobalt-factor III + S-Adenosyl-L-homocysteine (R05808, EC 2.1.1.151). Catalysed by precorrin-2/cobalt-factor-2 C20-methyltransferase: cobI (BS1330_I1284).
(5) Cobalt-factor III => Cobalt-precorrin 4. S-Adenosyl-L-methionine + Cobalt-factor III + Reduced acceptor <=> S-Adenosyl-L-homocysteine + Cobalt-precorrin 4 + Acceptor (R11580, EC 2.1.1.272). Catalysed by precorrin-3B C17-methyltransferase / cobalt-factor III methyltransferase: BS1330_I1297; cobalt-precorrin 5A hydrolase / cobalt-factor III methyltransferase / precorrin-3B C17-methyltransferase: BS1330_I1285.
(6) Cobalt-precorrin 4 => Cobalt-precorrin 5A. Cobalt-precorrin 4 + S-Adenosyl-L-methionine <=> Cobalt-precorrin 5A + S-Adenosyl-L-homocysteine (R05810, EC 2.1.1.271). Catalysed by precorrin-4/cobalt-precorrin-4 C11-methyltransferase: cobM (BS1330_I1296).
(7) Cobalt-precorrin 5A => Cobalt-precorrin 5B. Cobalt-precorrin 5A + H2O <=> Cobalt-precorrin 5B + Acetaldehyde (R07772, EC 3.7.1.12). Catalysed by cobalt-precorrin 5A hydrolase / cobalt-factor III methyltransferase / precorrin-3B C17-methyltransferase: BS1330_I1285.
(8) Cobalt-precorrin 5B => Cobalt-precorrin 6. Cobalt-precorrin 5B + S-Adenosyl-L-methionine <=> Cobalt-precorrin 6 + S-Adenosyl-L-homocysteine (R07773, EC 2.1.1.195). Catalysed by cobalt-precorrin-5B (C1)-methyltransferase: cbiD (BS1330_I1294).
(9) Cobalt-precorrin 6 => Cobalt-dihydro-precorrin 6. Cobalt-precorrin 6 + NADH + H+ <=> Cobalt-dihydro-precorrin 6 + NAD+ (R05812, EC 1.3.1.106). Catalysed by precorrin-6A/cobalt-precorrin-6A reductase: cobK (BS1330_I1295).
(10) Cobalt-dihydro-precorrin 6 => Cobalt-precorrin 7. Cobalt-dihydro-precorrin 6 + S-Adenosyl-L-methionine <=> Cobalt-precorrin 7 + S-Adenosyl-L-homocysteine + CO2 (R07774, EC 2.1.1.196). Catalysed by precorrin-6B C5,15-methyltransferase / cobalt-precorrin-6B C5,C15-methyltransferase: cobL (BS1330_I1281).
(11) Cobalt-precorrin 7 => Cobalt-precorrin 8. Cobalt-precorrin 7 + S-Adenosyl-L-methionine <=> Cobalt-precorrin 8 + S-Adenosyl-L-homocysteine (R07775, EC 2.1.1.289). Catalysed by precorrin-6B C5,15-methyltransferase / cobalt-precorrin-6B C5,C15-methyltransferase: cobL.
(12) Cobalt-precorrin 8 <=> Cobyrinate (R05814, EC 5.4.99.60). Catalysed by precorrin-8X/cobalt-precorrin-8 methylmutase: cobH (BS1330_I1283).
(13) Cobyrinate => Cob(II)yrinate a,c diamide. Cobyrinate + 2 L-Glutamine + 2 ATP + 2 H2O <=> Cob(II)yrinate a,c diamide + 2 L-Glutamate + 2 ADP + 2 Orthophosphate (R05815, EC 6.3.5.11). Catalysed by cobyrinic acid a,c-diamide synthase: cobB (BS1330_I1292).

## Heme biosynthesis, plants and bacteria, glutamate => heme (module M00121, partly present)
(1) L-Glutamate => L-Glutamyl-tRNA(Glu). tRNA(Glu) + L-Glutamate + ATP <=> L-Glutamyl-tRNA(Glu) + Diphosphate + AMP (R05578, EC 6.1.1.17). Catalysed by glutamyl-tRNA synthetase: gltX (BS1330_I1012), gltX (BS1330_I1143).
(2) L-Glutamyl-tRNA(Glu) => (S)-4-Amino-5-oxopentanoate. Reaction R04109. No gene is listed for this step.
(3) (S)-4-Amino-5-oxopentanoate => 5-Aminolevulinate. 5-Aminolevulinate <=> (S)-4-Amino-5-oxopentanoate (R02272, EC 5.4.3.8). Catalysed by glutamate-1-semialdehyde 2,1-aminomutase: BS1330_II0430, BS1330_II1100.
(4) 5-Aminolevulinate => Porphobilinogen. 2 5-Aminolevulinate <=> Porphobilinogen + 2 H2O (R00036, EC 4.2.1.24). Catalysed by porphobilinogen synthase: hemB (BS1330_I0753).
(5) Porphobilinogen => Hydroxymethylbilane. 4 Porphobilinogen + H2O <=> Hydroxymethylbilane + 4 Ammonia (R00084, EC 2.5.1.61). Catalysed by hydroxymethylbilane synthase: hemC (BS1330_I1881).
(6) Hydroxymethylbilane => Uroporphyrinogen III. Hydroxymethylbilane <=> Uroporphyrinogen III + H2O (R03165, EC 4.2.1.75). Catalysed by uroporphyrinogen-III synthase: hemD (BS1330_I1880).
(7) Uroporphyrinogen III => Coproporphyrinogen III. Uroporphyrinogen III <=> Coproporphyrinogen III + 4 CO2 (R03197, EC 4.1.1.37). Catalysed by uroporphyrinogen decarboxylase: hemE (BS1330_I2060).
(8) Coproporphyrinogen III => Protoporphyrinogen IX. Coproporphyrinogen III + Oxygen <=> Protoporphyrinogen IX + 2 CO2 + 2 H2O (R03220, EC 1.3.3.3). Catalysed by coproporphyrinogen III oxidase: hemF (BS1330_I1544). Alternatively: Coproporphyrinogen III + 2 S-Adenosyl-L-methionine <=> Protoporphyrinogen IX + 2 CO2 + 2 L-Methionine + 2 5'-Deoxyadenosine (R06895, EC 1.3.98.3). Catalysed by oxygen-independent coproporphyrinogen III oxidase: hemN-1 (BS1330_I0651), hemN-2 (BS1330_II1190).
(9) Protoporphyrinogen IX => Protoporphyrin. Protoporphyrinogen IX + 3 Acceptor <=> Protoporphyrin + 3 Reduced acceptor (R12605, EC 1.3.99.-). Catalysed by protoporphyrinogen IX oxidase: BS1330_I2059.
(10) Protoporphyrin => Heme. Protoporphyrin + Fe2+ <=> Heme + 2 H+ (R00310, EC 4.98.1.1). Catalysed by protoporphyrin/coproporphyrin ferrochelatase: hemH (BS1330_II0076).

## Cobalamin biosynthesis, aerobic, uroporphyrinogen III => precorrin 2 => cobyrinate a,c-diamide (module M00925, partly present)
(1) Uroporphyrinogen III => Precorrin 2. Reaction R03194 (cysG, cobA), as in step 1 of module M00924.
(2) Precorrin 2 => Precorrin 3A. S-Adenosyl-L-methionine + Precorrin 2 <=> S-Adenosyl-L-homocysteine + Precorrin 3A + H+ (R03948, EC 2.1.1.130). Catalysed by precorrin-2/cobalt-factor-2 C20-methyltransferase: cobI.
(3) Precorrin 3A => Precorrin 3B. Precorrin 3A + Oxygen + NADH + H+ <=> Precorrin 3B + NAD+ + H2O (R05217, EC 1.14.13.83). Catalysed by precorrin-3B synthase: BS1330_I1282.
(4) Precorrin 3B => Precorrin 4. S-Adenosyl-L-methionine + Precorrin 3B <=> S-Adenosyl-L-homocysteine + Precorrin 4 (R05180, EC 2.1.1.131). Catalysed by precorrin-3B C17-methyltransferase / cobalt-factor III methyltransferase: BS1330_I1297; cobalt-precorrin 5A hydrolase / cobalt-factor III methyltransferase / precorrin-3B C17-methyltransferase: BS1330_I1285.
(5) Precorrin 4 => Precorrin 5. S-Adenosyl-L-methionine + Precorrin 4 <=> S-Adenosyl-L-homocysteine + Precorrin 5 (R05181, EC 2.1.1.133). Catalysed by precorrin-4/cobalt-precorrin-4 C11-methyltransferase: cobM.
(6) Precorrin 5 => Precorrin 6X. Reaction R05219. No gene is listed for this step.
(7) Precorrin 6X => Precorrin 6Y. Precorrin 6Y + NADP+ <=> Precorrin 6X + NADPH + H+ (R05150, EC 1.3.1.54). Catalysed by precorrin-6A/cobalt-precorrin-6A reductase: cobK.
(8) Precorrin 6Y => Precorrin 8X. 2 S-Adenosyl-L-methionine + Precorrin 6Y <=> 2 S-Adenosyl-L-homocysteine + Precorrin 8X + CO2 (R05149, EC 2.1.1.132). Catalysed by precorrin-6B C5,15-methyltransferase / cobalt-precorrin-6B C5,C15-methyltransferase: cobL.
(9) Precorrin 8X <=> Hydrogenobyrinate (R05177, EC 5.4.99.61). Catalysed by precorrin-8X/cobalt-precorrin-8 methylmutase: cobH.
(10) Hydrogenobyrinate => Hydrogenobyrinate a,c diamide. Hydrogenobyrinate + 2 L-Glutamine + 2 ATP + 2 H2O <=> Hydrogenobyrinate a,c diamide + 2 Orthophosphate + 2 L-Glutamate + 2 ADP (R05224, EC 6.3.5.9). Catalysed by cobyrinic acid a,c-diamide synthase: cobB.
(11) Hydrogenobyrinate a,c diamide => Cob(II)yrinate a,c diamide. Hydrogenobyrinate a,c diamide + Cobalt ion + ATP + H2O <=> Cob(II)yrinate a,c diamide + Orthophosphate + ADP + H+ (R05227, EC 6.6.1.2). Catalysed by cobaltochelatase CobN: cobN (BS1330_I1302); cobaltochelatase CobS: BS1330_I2016; cobaltochelatase CobT: BS1330_I2015.

## Cobalamin biosynthesis, cobyrinate a,c-diamide => cobalamin (module M00122, partly present)
(1) Cob(II)yrinate a,c diamide => Adenosyl cobyrinate a,c diamide. 2 ATP + 2 Cob(II)yrinate a,c diamide + [Reduced NADPH---hemoprotein reductase] <=> 2 Triphosphate + 2 Adenosyl cobyrinate a,c diamide + [Oxidized NADPH---hemoprotein reductase] (R12184, EC 2.5.1.17). Catalysed by cob(I)alamin adenosyltransferase: BS1330_I1969; cob(I)alamin adenosyltransferase: cobO (BS1330_I1301).
(2) Adenosyl cobyrinate a,c diamide => Adenosyl cobyrinate hexaamide. Adenosyl cobyrinate a,c diamide + 4 L-Glutamine + 4 ATP + 4 H2O <=> Adenosyl cobyrinate hexaamide + 4 L-Glutamate + 4 Orthophosphate + 4 ADP (R05225, EC 6.3.5.10). Catalysed by adenosylcobyric acid synthase: cobQ (BS1330_I1307).
(3) Adenosyl cobyrinate hexaamide => Adenosyl cobinamide. ATP + Adenosyl cobyrinate hexaamide + (R)-1-Aminopropan-2-ol <=> ADP + Orthophosphate + Adenosyl cobinamide (R07302, EC 6.3.1.10). Catalysed by cobalamin biosynthesis protein CobC: cobC (BS1330_I1291); adenosylcobinamide-phosphate synthase: cobD (BS1330_I1290).
(4) Adenosyl cobinamide => Adenosyl cobinamide phosphate. Adenosyl cobinamide + ATP <=> Adenosyl cobinamide phosphate + ADP (R05221, EC 2.7.1.156). Catalysed by adenosylcobinamide kinase / adenosylcobinamide-phosphate guanylyltransferase: cobU (BS1330_I1304). Alternatively: Adenosyl cobinamide + GTP <=> Adenosyl cobinamide phosphate + GDP (R06558, EC 2.7.1.156). Catalysed by adenosylcobinamide kinase / adenosylcobinamide-phosphate guanylyltransferase: cobU.
Alternative to steps 3-4: Adenosyl cobyrinate hexaamide => Adenosyl cobinamide phosphate. Adenosyl cobyrinate hexaamide + D-1-Aminopropan-2-ol O-phosphate + ATP <=> Adenosyl cobinamide phosphate + ADP + Orthophosphate (R06529, EC 6.3.1.10). Catalysed by cobalamin biosynthesis protein CobC: cobC; adenosylcobinamide-phosphate synthase: cobD.
(5) Adenosyl cobinamide phosphate => Adenosine-GDP-cobinamide. Adenosyl cobinamide phosphate + GTP <=> Adenosine-GDP-cobinamide + Diphosphate (R05222, EC 2.7.7.62). Catalysed by adenosylcobinamide kinase / adenosylcobinamide-phosphate guanylyltransferase: cobU.
(6) New starting compound: Dimethylbenzimidazole => N1-(5-Phospho-alpha-D-ribosyl)-5,6-dimethylbenzimidazole. Nicotinate D-ribonucleotide + Dimethylbenzimidazole <=> Nicotinate + N1-(5-Phospho-alpha-D-ribosyl)-5,6-dimethylbenzimidazole + H+ (R04148, EC 2.4.2.21). Catalysed by nicotinate-nucleotide--dimethylbenzimidazole phosphoribosyltransferase: cobT (BS1330_I0863).
(7) N1-(5-Phospho-alpha-D-ribosyl)-5,6-dimethylbenzimidazole => alpha-Ribazole. Reaction R04594. No gene is listed for this step.
(8) Adenosine-GDP-cobinamide + alpha-Ribazole => Cobamide coenzyme. Cobamide coenzyme + GMP <=> Adenosine-GDP-cobinamide + alpha-Ribazole (R05223, EC 2.7.8.26). Catalysed by adenosylcobinamide-GDP ribazoletransferase: cobS (BS1330_I0862).

## Further reactions
Coproporphyrin III => Fe-coproporphyrin III. Fe-coproporphyrin III + 2 H+ <=> Coproporphyrin III + Fe2+ (R11329, EC 4.99.1.9). Catalysed by protoporphyrin/coproporphyrin ferrochelatase: hemH.
Glycine => 5-Aminolevulinate. Succinyl-CoA + Glycine <=> 5-Aminolevulinate + CoA + CO2 (R00830, EC 2.3.1.37). Catalysed by 5-aminolevulinate synthase: hemA (BS1330_I0320).
Sirohydrochlorin => Siroheme. Siroheme + 2 H+ <=> Fe2+ + Sirohydrochlorin (R02864, EC 4.99.1.4). Catalysed by uroporphyrin-III C-methyltransferase / precorrin-2 dehydrogenase / sirohydrochlorin ferrochelatase: cysG.
Cob(II)yrinate a,c diamide => Cob(I)yrinate a,c diamide. 2 Cob(II)yrinate a,c diamide + Reduced FMN <=> 2 Cob(I)yrinate a,c diamide + FMN + 2 H+ (R05218, EC 1.16.8.-). Catalysed by cob(II)yrinic acid a,c-diamide reductase: BS1330_I1288.
Cob(I)yrinate a,c diamide => Adenosyl cobyrinate a,c diamide. Cob(I)yrinate a,c diamide + ATP <=> Adenosyl cobyrinate a,c diamide + Triphosphate (R05220, EC 2.5.1.17). Catalysed by cob(I)alamin adenosyltransferase: BS1330_I1969; cob(I)alamin adenosyltransferase: cobO.
Uroporphyrinogen I => Coproporphyrinogen I. Uroporphyrinogen I <=> Coproporphyrinogen I + 4 CO2 (R04972, EC 4.1.1.37). Catalysed by uroporphyrinogen decarboxylase: hemE.
Fe2+ => Fe3+. Oxygen + 4 Fe2+ + 4 H+ <=> 4 Fe3+ + 2 H2O (R00078, EC 1.16.3.1). Catalysed by bacterioferritin: bfr (BS1330_II0560).
Heme => Heme O. Heme + H2O + trans,trans-Farnesyl diphosphate <=> Heme O + Diphosphate (R07411, EC 2.5.1.141). Catalysed by heme o synthase: ctaB (BS1330_I0470).
Heme O => Heme A. Heme O + H2O + 2 Acceptor <=> Heme A + 2 Reduced acceptor (R07412, EC 1.17.99.9). Catalysed by heme a synthase: BS1330_I0783.
Cob(I)alamin => Cobamide coenzyme. ATP + Cob(I)alamin <=> Triphosphate + Cobamide coenzyme (R01492, EC 2.5.1.17). Catalysed by cob(I)alamin adenosyltransferase: BS1330_I1969; cob(I)alamin adenosyltransferase: cobO.
Cobinamide => Adenosyl cobinamide. ATP + Cobinamide <=> Triphosphate + Adenosyl cobinamide (R07268, EC 2.5.1.17). Catalysed by cob(I)alamin adenosyltransferase: BS1330_I1969; cob(I)alamin adenosyltransferase: cobO.

## Compounds on the reference map, across all species
L-Glutamate; Heme; Glycine; L-Threonine; Cobamide coenzyme; 5-Aminolevulinate; Bilirubin; Biliverdin; Cytochrome c; Cob(II)alamin; Siroheme; Cob(I)alamin; Porphobilinogen; Aquacob(III)alamin; Hydroxymethylbilane; Uroporphyrinogen III; Protoporphyrinogen IX; Hemoglobin; Chlorophyllide; Protoporphyrin; Precorrin 2; Uroporphyrin III; 4,5-Dioxopentanoate; Cyanocobalamin; Protochlorophyllide; L-Glutamyl-tRNA(Glu); Transferrin[Fe(II)]2; Dimethylbenzimidazole; Transferrin[Fe(III)]2; (R)-1-Aminopropan-2-ol; Coproporphyrinogen III; Aminoimidazole ribotide; Magnesium protoporphyrin; (S)-4-Amino-5-oxopentanoate; D-1-Aminopropan-2-ol O-phosphate; Magnesium protoporphyrin monomethyl ester; N1-(5-Phospho-alpha-D-ribosyl)-5,6-dimethylbenzimidazole; Chlorophyll a; Chlorophyll b; Uroporphyrinogen I; Uroporphyrin I; Coproporphyrinogen I; Coproporphyrin I; Coproporphyrin III; Precorrin 3A; Cobyrinate; Cobinamide; alpha-Ribazole; Coenzyme F430; Sirohydrochlorin; Apoferritin; Apotransferrin; Oxyhemoglobin; Myoglobin; Cytochrome a; Catalase; Peroxidase; (3Z)-Phycocyanobilin; Bilirubin beta-diglucuronide; L-Urobilinogen; I-Urobilinogen; D-Urobilinogen; L-Urobilin; Urobilin; D-Urobilin; Pheophytin a; Bacteriopheophytin; (3Z)-Phycoerythrobilin; (3Z)-Phytochromobilin; Precorrin 6Y; Precorrin 6X; Hydrogenobyrinate; Precorrin 3B; Precorrin 4; Precorrin 8X; Precorrin 5; Hydrogenobyrinate a,c diamide; Cob(II)yrinate a,c diamide; Cob(I)yrinate a,c diamide; Adenosyl cobyrinate a,c diamide; Adenosyl cobyrinate hexaamide; Adenosyl cobinamide; Adenosyl cobinamide phosphate; Adenosine-GDP-cobinamide; Bacteriochlorophyll a; Bacteriochlorophyll b; Cobalt-sirohydrochlorin; Cobalt-precorrin 4; Cobalt-precorrin 6; Cobalt-dihydro-precorrin 6; Cobalt-precorrin 8; 15,16-Dihydrobiliverdin; 13(1)-Hydroxy-magnesium-protoporphyrin IX 13-monomethyl ester; 13(1)-Oxo-magnesium-protoporphyrin IX 13-monomethyl ester; Divinylprotochlorophyllide; Divinyl chlorophyllide a; Divinylchlorophyll a; Zn-Bacteriochlorophyll a; L-Threonine O-3-phosphate; Fe2+; Fe3+; Heme A; Heme O; Cobalt-precorrin 5A; Cobalt-precorrin 5B; Cobalt-precorrin 7; 7(1)-Hydroxychlorophyllide a; Chlorophyllide b; Cobalt-factor III; Pheophorbide a; Red chlorophyll catabolite; Pyropheophorbide a; Primary fluorescent chlorophyll catabolite; 7(1)-Hydroxychlorophyll a; 3-Vinylbacteriochlorophyllide a; 3-Hydroxyethylbacteriochlorophyllide a; 3-Hydroxyethylchlorophyllide a; Bacteriochlorophyllide a; Bacteriochlorophyllide b; 8-Ethyl-12-methyl-3-vinylbacteriochlorophyllide d; Bacteriochlorophyllide d; Bacteriochlorophyllide c; Bacteriochlorophyll d; Bacteriochlorophyll c; Ferritin; 5-Oxo-delta-bilirubin; Geranylgeranyl bacteriochlorophyllide a; Fe-coproporphyrin III; 8,12-Diethyl-3-vinylbacteriochlorophyllide d; 12-Ethyl-8-propyl-3-vinylbacteriochlorophyllide d; 12-Ethyl-8-isobutyl-3-vinylbacteriochlorophyllide d; 8-Ethyl-12-methylbacteriochlorophyllide d; 8,12-Diethylbacteriochlorophyllide d; 12-Ethyl-8-propylbacteriochlorophyllide d; 12-Ethyl-8-isobutylbacteriochlorophyllide d; Geranylgeranyl bacteriochlorophyllide b; Nickel-sirohydrochlorin; Nickel-sirohydrochlorin a,c-diamide; 15,17(3)-Seco-F430-17(3)-acid; Bacteriochlorophyllide e; Biliverdin-IX-delta; Biliverdin-IX-beta; 5-Hydroxybenzimidazole; 12,18-Didecarboxysiroheme; Dihydro-heme d1; Heme d1; 5-Methoxybenzimidazole; 5-Methoxy-6-methylbenzimidazole

## Related pathways
Purine metabolism; Alanine, aspartate and glutamate metabolism; Glycine, serine and threonine metabolism; Riboflavin metabolism
